Organism: Rattus norvegicus

Inferred computationally, by protein orthology, from the curated human pathway; names of forms and residue numbers follow that pathway's proteins.

Steps:

(1) PI3K-containing complexes phosphorylate PIP2 to PIP3
Inputs: ATP [cytosol] + PIP2 [plasma membrane]
Outputs: PIP3 [plasma membrane] + ADP [cytosol]
Catalysed by: PI3K-containing complexes [cytosol], 1-phosphatidylinositol-3-kinase activity (EC 2.7.1.137)
Where:
  PIP2 = 1-phosphatidyl-1D-myo-inositol 4,5-bisphosphate(5-)
  PIP3 = 1-phosphatidyl-1D-myo-inositol 3,4,5-trisphosphate(7-)
  PI3K-containing complexes = any of activated TLR9:PI3K class III, Activated FGFR bound to PI3K, p-Y-IRS1,p-Y-IRS2:PI3K, Active FLT3:GRB2:p-Y-GAB2:PIK3R1
  activated TLR9:PI3K class III = complex of fl-TLR9:unmethylated CpG DNA, PI3K class III
  fl-TLR9:unmethylated CpG DNA = complex of Unmethylated CpG DNA, 2 TLR9
  PI3K class III = complex of PIK3C3, PIK3R4
  Activated FGFR bound to PI3K = complex of GRB2 and GAB1 bound to activated FGFR and FRS2-alpha, PI3K
  GRB2 and GAB1 bound to activated FGFR and FRS2-alpha = complex of GRB2-1, GAB1, Activated FGFR:p-FRS2:p-PTPN11
  Activated FGFR:p-FRS2:p-PTPN11 = complex of p-Y542,Y580-PTPN11 (Ptpn11), Activated FGFR:p-FRS2
  p-Y542,Y580-PTPN11 (Ptpn11): with O4'-phospho-L-tyrosine at 542, O4'-phospho-L-tyrosine at 580
  Activated FGFR:p-FRS2 = complex of Activated FGFR, phospho-Frs2(1-508) {O4'-phospho-L-tyrosine at 436, O4'-phospho-L-tyrosine at 196, O4'-phospho-L-tyrosine at 306, O4'-phospho-L-tyrosine at 349, O4'-phospho-L-tyrosine at 392, O4'-phospho-L-tyrosine at 471}
  Activated FGFR = any of Activated FGFR1b homodimer, Activated FGFR1c homodimer, Activated FGFR1c bound to FGF23:Klotho, Activated FGFR2b homodimer bound to FGF, Activated FGFR2c homodimer bound to FGF, Activated FGFR3b homodimer, Activated FGFR3c homodimer, Activated FGFR4 homodimer, Activated FGFR4 bound to FGF19:BetaKlotho
  Activated FGFR1b homodimer = complex of 2 FGFR1b-binding FGFs, HS, p-8Y-FGFR1b dimer
  FGFR1b-binding FGFs = any of FGF1, FGF2(143-288) (Fgf2), FGF3, FGF10, FGF22
  HS = heparan sulfate
  p-8Y-FGFR1b dimer = complex of 2 p-8Y-FGFR1b (Fgfr1)
  p-8Y-FGFR1b (Fgfr1): with O4'-phospho-L-tyrosine at 463, O4'-phospho-L-tyrosine at 583, O4'-phospho-L-tyrosine at 585, O4'-phospho-L-tyrosine at 653, O4'-phospho-L-tyrosine at 654, O4'-phospho-L-tyrosine at 730, O4'-phospho-L-tyrosine at 766, O4'-phospho-L-tyrosine at 776
  Activated FGFR1c homodimer = complex of 2 FGFR1c-binding FGFs, 2 p-8Y-FGFR1c (Fgfr1), HS
  FGFR1c-binding FGFs = any of FGF1, FGF2(143-288) (Fgf2), FGF4, FGF5-1, FGF6, FGF8-1, FGF9, FGF17-1, FGF20, GalNAc-T178-FGF23(25-251)
  GalNAc-T178-FGF23(25-251): with O-(N-acetylamino)galactosyl-L-threonine at 178
  p-8Y-FGFR1c (Fgfr1): with O4'-phospho-L-tyrosine at 463, O4'-phospho-L-tyrosine at 583, O4'-phospho-L-tyrosine at 585, O4'-phospho-L-tyrosine at 653, O4'-phospho-L-tyrosine at 654, O4'-phospho-L-tyrosine at 730, O4'-phospho-L-tyrosine at 766, O4'-phospho-L-tyrosine at 776
  Activated FGFR1c bound to FGF23:Klotho = complex of 2 p-8Y-FGFR1c (Fgfr1), HS, 2 Klotho bound to FGF23
  Klotho bound to FGF23 = complex of Klotho homodimer, FGF23(25-251)
  Klotho homodimer = complex of 2 Klotho
  Klotho = any of Membrane-bound Klotho homodimer, Secreted Klotho homodimer
  Membrane-bound Klotho homodimer = complex of 2 KL-1
  Secreted Klotho homodimer = complex of 2 KL-2
  Activated FGFR2b homodimer bound to FGF = any of Activated FGFR2b long homodimer, Activated FGFR2b short homodimer bound to FGF
  Activated FGFR2b long homodimer = complex of 2 FGFR2b-binding FGFs, HS, 2 p-8Y-FGFR2-3 (Fgfr2)
  FGFR2b-binding FGFs = any of FGF1, FGF3, FGF7, FGF10, FGF22
  p-8Y-FGFR2-3 (Fgfr2): with O4'-phospho-L-tyrosine at 467, O4'-phospho-L-tyrosine at 587, O4'-phospho-L-tyrosine at 589, O4'-phospho-L-tyrosine at 657, O4'-phospho-L-tyrosine at 658, O4'-phospho-L-tyrosine at 734, O4'-phospho-L-tyrosine at 770, O4'-phospho-L-tyrosine at 780
  Activated FGFR2b short homodimer bound to FGF = complex of 2 phospho-Phosphorylated Fibroblast growth factor receptor 2b short (Fgfr2), 2 FGFR2b-binding FGFs, HS
  phospho-Phosphorylated Fibroblast growth factor receptor 2b short (Fgfr2): with O4'-phospho-L-tyrosine at 465, O4'-phospho-L-tyrosine at 585, O4'-phospho-L-tyrosine at 587, O4'-phospho-L-tyrosine at 655, O4'-phospho-L-tyrosine at 656, O4'-phospho-L-tyrosine at 732, O4'-phospho-L-tyrosine at 768, O4'-phospho-L-tyrosine at 777
  Activated FGFR2c homodimer bound to FGF = any of Activated FGFR2c long homodimer, Activated FGFR2c short homodimer bound to FGF
  Activated FGFR2c long homodimer = complex of 2 p-8Y-FGFR2c long (Fgfr2), HS, 2 FGFR2c-binding FGFs
  p-8Y-FGFR2c long (Fgfr2): with O4'-phospho-L-tyrosine at 466, O4'-phospho-L-tyrosine at 586, O4'-phospho-L-tyrosine at 588, O4'-phospho-L-tyrosine at 656, O4'-phospho-L-tyrosine at 657, O4'-phospho-L-tyrosine at 733, O4'-phospho-L-tyrosine at 769, O4'-phospho-L-tyrosine at 779
  FGFR2c-binding FGFs = any of FGF1, FGF2(143-288) (Fgf2), FGF4, FGF5-1, FGF6, FGF8-1, FGF9, FGF16, FGF17-1, FGF18, FGF20, GalNAc-T178-FGF23(25-251)
  Activated FGFR2c short homodimer bound to FGF = complex of 2 p-8Y-FGFR2-5 (Fgfr2), HS, 2 FGFR2c-binding FGFs
  p-8Y-FGFR2-5 (Fgfr2): with O4'-phospho-L-tyrosine at 464, O4'-phospho-L-tyrosine at 584, O4'-phospho-L-tyrosine at 586, O4'-phospho-L-tyrosine at 654, O4'-phospho-L-tyrosine at 655, O4'-phospho-L-tyrosine at 731, O4'-phospho-L-tyrosine at 767, O4'-phospho-L-tyrosine at 777
  Activated FGFR3b homodimer = complex of 2 p-6Y-FGFR3b (Fgfr3), 2 FGFR3b-binding FGFs, HS
  p-6Y-FGFR3b (Fgfr3): with O4'-phospho-L-tyrosine at 579, O4'-phospho-L-tyrosine at 649, O4'-phospho-L-tyrosine at 650, O4'-phospho-L-tyrosine at 726, O4'-phospho-L-tyrosine at 762, O4'-phospho-L-tyrosine at 772
  FGFR3b-binding FGFs = any of FGF1, FGF8-1, FGF9, FGF17-1, FGF18, FGF20
  Activated FGFR3c homodimer = complex of 2 p-6Y-FGFR3c (Fgfr3), 2 FGFR3c-binding FGFs, HS
  p-6Y-FGFR3c (Fgfr3): with O4'-phospho-L-tyrosine at 577, O4'-phospho-L-tyrosine at 647, O4'-phospho-L-tyrosine at 648, O4'-phospho-L-tyrosine at 724, O4'-phospho-L-tyrosine at 760, O4'-phospho-L-tyrosine at 770
  FGFR3c-binding FGFs = any of FGF1, FGF2(143-288) (Fgf2), FGF4, FGF5-1, FGF8-1, FGF9, FGF16, FGF17-1, FGF18, FGF20, GalNAc-T178-FGF23(25-251)
  Activated FGFR4 homodimer = complex of HS, 2 p-5Y-FGFR4 (Fgfr4), 2 FGFR4-binding FGFs
  p-5Y-FGFR4 (Fgfr4): with O4'-phospho-L-tyrosine at 643, O4'-phospho-L-tyrosine at 642, O4'-phospho-L-tyrosine at 719, O4'-phospho-L-tyrosine at 754, O4'-phospho-L-tyrosine at 764
  FGFR4-binding FGFs = any of FGF1, FGF2(143-288) (Fgf2), FGF4, FGF6, FGF8-1, FGF9, FGF16, FGF17-1, FGF18, FGF19, FGF20, GalNAc-T178-FGF23(25-251)
  Activated FGFR4 bound to FGF19:BetaKlotho = complex of 2 FGF19, 2 KLB, 2 p-5Y-FGFR4 (Fgfr4)
  PI3K = complex of PI3K-catalytic subunit, PI3K-regulatory subunit
  PI3K-catalytic subunit = any of PIK3CA, Pik3cb
  PI3K-regulatory subunit = any of PIK3R1, PIK3R2
  p-Y-IRS1,p-Y-IRS2:PI3K = complex of PI3K, p-Y-IRS1,p-Y-IRS2
  p-Y-IRS1,p-Y-IRS2 = any of phospho-Irs1 {O4'-phospho-L-tyrosine}, phospho-Irs2
  phospho-Irs2: with O4'-phospho-L-tyrosine
  Active FLT3:GRB2:p-Y-GAB2:PIK3R1 = complex of PIK3R1, Active FLT3:GRB2:p-Y-GAB2
  Active FLT3:GRB2:p-Y-GAB2 = complex of Active FLT3: GRB2, phospho-Gab2 {O4'-phospho-L-tyrosine}
  Active FLT3: GRB2 = complex of GRB2-1, Active FLT3
  Active FLT3 = complex of FLT3LG dimer, 2 phospho-Autophosphorylated FLT3 (Flt3)
  FLT3LG dimer = complex of 2 Ghost homologue of FLT3LG
  phospho-Autophosphorylated FLT3 (Flt3): with O4'-phospho-L-tyrosine at 589, O4'-phospho-L-tyrosine at 591, O4'-phospho-L-tyrosine at 599, O4'-phospho-L-tyrosine at 768, O4'-phospho-L-tyrosine at 955, O4'-phospho-L-tyrosine at 969
Evidence (PubMed): 21827948, 16847462, 19805105, 7543144, 1381348, 12660731
Follows, from another pathway: Rab5-mediated recruitment of class III PI3K to TLR9; p-Y-IRS1,p-Y-IRS2 bind PI3K
Leads on, in another pathway, to: AKT2 binds PIP3; PDPK1 binds PIP3

Members (sub-pathways included) (43): Akt2, Fgf1, Fgf10, Fgf16, Fgf17, Fgf18, Fgf19, Fgf2, Fgf20, Fgf22, Fgf23, Fgf3, Fgf4, Fgf5, Fgf6, Fgf7, Fgf8, Fgf9, Fgfr1, Fgfr2, Fgfr3, Fgfr4, Flt3, Frs2, Gab1, Gab2, Grb2, Irs1, Irs2, Kl, Klb, Pde3b, Pdpk1, Pik3c3, Pik3ca, Pik3cb, Pik3r1, Pik3r2, Pik3r4, Ptpn11, Them4, Tlr9, Trib3

Pathway: PI3K Cascade
Reactome R-RNO-109704

Parent pathway: IRS-mediated signalling
Contains the pathways:
- Activation of PKB
- PKB-mediated events

Evidence (PubMed): 15209377